Pathway: Ascorbate and aldarate metabolism - Leptospira interrogans serovar Copenhageni
KEGG pathway lic00053
Organism: Leptospira interrogans serovar Copenhageni (Prokaryotes > Bacteria > Spirochaetota > Leptospira)
The steps and any description are KEGG's general ones. This genome's genes are matched to them by orthology.
Class: Metabolism > Carbohydrate metabolism

## Reactions
* UDP-glucose => UDP-glucuronate. UDP-glucose + H2O + 2 NAD+ <=> UDP-glucuronate + 2 NADH + 2 H+ (R00286, EC 1.1.1.22). Catalysed by UDPglucose 6-dehydrogenase: ugd (LIC_12294).
* D-Glucuronolactone <=> D-Glucarate. D-Glucuronolactone + NAD+ + 2 H2O <=> D-Glucarate + NADH + H+ (R02957, EC 1.2.1.3). Catalysed by aldehyde dehydrogenase (NAD+): alkH (LIC_12761).
* 2,5-Dioxopentanoate <=> 2-Oxoglutarate. 2,5-Dioxopentanoate + NADP+ + H2O <=> 2-Oxoglutarate + NADPH + H+ (R00264, EC 1.2.1.3). Catalysed by aldehyde dehydrogenase (NAD+): alkH.

## Compounds on the reference map, across all species
Pyruvate; 2-Oxoglutarate; UDP-glucose; Ascorbate; GDP-mannose; myo-Inositol; UDP-glucuronate; D-Glucuronate; D-Arabinose; D-Xylulose 5-phosphate; L-Arabinose; D-Galacturonate; 2,5-Dioxopentanoate; L-Arabinonate; D-Tagaturonate; UDP-D-galacturonate; 3-Dehydro-L-gulonate; D-Arabinono-1,4-lactone; 5-Dehydro-4-deoxy-D-glucarate; 2-Dehydro-3-deoxy-L-arabinonate; L-Gulonate; D-Glucarate; D-Arabinonate; D-Galactarate; L-Gulono-1,4-lactone; Monodehydroascorbate; L-Ribulose 5-phosphate; L-Arabinono-1,4-lactone; L-Galactono-1,4-lactone; 2-Hydroxy-3-oxopropanoate; Threonate; L-Galactose; GDP-L-galactose; D-Glucuronolactone; beta-D-Glucuronoside; 3-Dehydro-L-threonate; L-xylo-Hexulonolactone; L-Xylulose 5-phosphate; 2-Dehydro-3-deoxy-D-xylonate; 2-Dehydro-3-deoxy-D-glucarate; 1-Phospho-alpha-D-galacturonate; (4R,5S)-4,5,6-Trihydroxy-2,3-dioxohexanoate; D-Glucuronate 1-phosphate; L-Xylonate; L-Lyxonate; Dehydroascorbate; Dehydro-D-arabinono-1,4-lactone; 3-Dehydro-L-gulonate 6-phosphate; L-Gulose; L-Gulose 1-phosphate; GDP-L-gulose; beta-L-Galactose 1-phosphate; L-Galactonate; L-Ascorbate 6-phosphate; D-Galactaro-1,5-lactone; D-Galactaro-1,4-lactone; L-Galactono-1,5-lactone

## Related pathways
* Citrate cycle (TCA cycle); Pentose and glucuronate interconversions; Fructose and mannose metabolism; Amino sugar and nucleotide sugar metabolism; Glyoxylate and dicarboxylate metabolism
